S-adenosyl-L-methionine biosynthesis in Streptomyces variegatus

Class: Amino-acid biosynthesis. Proteins placed by automatic annotation (unreviewed entries).

Sub-pathway: S-adenosyl-L-methionine from L-methionine
Step 1 of 1: methionine adenosyltransferase (EC 2.5.1.6). Genes: metK (UK15_21035, A0A0M2GNV9)
  L-methionine + ATP + H2O = S-adenosyl-L-methionine + phosphate + diphosphate [RHEA:21080]
